chlorophyll a degradation II

Organism: Triticum urartu
Source: WheataCyc enzyme list, placed on PMN pathways by enzyme name (computationally predicted pathway/genome database)

Reaction steps:
1. chlorophyll a + 3 H+ => pheophytin a + Mg2+ (EC 4.99.1.10; RXN-8378)
   no enzyme is linked to this step in the database
2. pheophytin a + H2O => pheophorbide a + phytol + 2 H+ (EC 3.1.1.14; RXN-8357)
   enzyme: pheophytinase a, encoded by TuG1812G0700003681.01, TuG1812G0200002039.01, TuG1812G0100001935.01, TuG1812G0100003032.01
   enzyme: Chlorophyllase, encoded by TuG1812G0600001544.01, TuG1812G0300001139.01, TuG1812S0001616200.01
3. pheophorbide a + dioxygen + 2 reduced ferredoxin [iron-sulfur] cluster + 2 H+ => epoxypheophorbide a + H2O + 2 oxidized ferredoxin [iron-sulfur] cluster (RXN-17252)
   enzyme: Pheophorbide a oxygenase, encoded by TuG1812G0400003482.01, TuG1812G0500004750.01, TuG1812G0700001408.01
4. epoxypheophorbide a + H2O => red chlorophyll catabolite (RXN-17253; spontaneous)
5. red chlorophyll catabolite + 2 reduced ferredoxin [iron-sulfur] cluster + 2 H+ => primary fluorescent chlorophyll catabolite + 2 oxidized ferredoxin [iron-sulfur] cluster (EC 1.3.7.12; RXN-7741)
   enzyme: red chlorophyll catabolite reductase, encoded by TuG1812G0100000048.01, TuG1812G0600000092.01

Genes (12): TuG1812G0700003681.01, TuG1812G0600001544.01, TuG1812G0300001139.01, TuG1812S0001616200.01, TuG1812G0200002039.01, TuG1812G0100001935.01, TuG1812G0100003032.01, TuG1812G0400003482.01, TuG1812G0500004750.01, TuG1812G0700001408.01, TuG1812G0100000048.01, TuG1812G0600000092.01

Identifier: PWY-6927
Pathway class: Chlorophyll a Degradation
Linked pathways: chlorophyll a -> chlorophyll cycle
Evidence in the reference record: computational

Summary (from the reference record of this pathway):
General Background Chlorophyll degradation, corresponding to the loss of green color, is an integral part of leaf senescence and fruit ripening [PMID 16113212, 15012204, 10767575, 12675736]. Chlorophyll degradation may follow one of two routes, likely depending on the physiogical context in which it occurs. This pathway, chlorophyll a degradation II, begins in the chloroplast and may be the primary route for chlorophyll degradation in senescing leaves in Arabidopsis thaliana col and other species, such as broccoli (Brassica oleracea) [PMID 19304936, 20727617]. Meanwhile, the chlorophyll a degradation I pathway may be cytosolic and may operate during fruit senescence and in response to pathogens and wounding [PMID 15598807, 18633118]. Both of these pathways appear to lead to the production of a colourless, blue-fluorescing intermediate (primary fluorescent chlorophyll catabolite or pFCC) via the formation of a red chlorophyll catabolite (RCC). Following export of pFCC from the chloroplast, the final steps of chlorophyll catabolism are species-specific and involve a diversity of modifications of pFCC before the catabolites are finally stored in the vacuole in the form of a nonfluorescent chlorophyll catabolite, or NCCs [PMID 15012204, 16448336]. NCCs share a common tetrapyrrolic skeleton with an oxygenolytically opened porphyrin macrocycle, with peripheral, species-specific modification at several side chains within different NCCs. The final conversion of modified FCCs to NCCs is a non-enzymatic reaction catalyzed by the acidic vacuolar pH. About This Pathway In this route of chlorophyll degradation, the magnesium is removed from chlorophyll a prior to the dephytylation step. The first enzyme in this pathway has not been discovered to date, but the pheophyinase (PPH) enzyme catalyzing the second reaction in Arabidopsis thaliana col has been identified and characterized [PMID 19304936]. Evidence for this alternative route was collected after it was observed that the two chlorophyllases that catalyze the first step of the chlorophyll a degradation I variant pathway are not required for chlorophyll breakdown during leaf senescence in Arabidopsis thaliana col [PMID 17996203]. It was also noted that PPH transcript levels are upregulated in senescing Arabidopsis leaves [PMID 19304936]. The next two steps, which are shared by both variant pathways, are decisive in the loss of green colour. The ring-opening of, and production of the first identifiable colourless product pFCC from pheophorbide a requires two proteins from gerontoplasts membranes and stroma. Opening of the ring through oxygenolysis of pheophorbide a is catalyzed by the membrane-localized, nonheme iron-containing monooxygenase, pheophorbide a oxygenase (PaO) which yields red bilin RCC. This compound is channeled to RCCR which further reduces it to form pFCC. Both enzymes use reduced ferredoxin as immediate electron donor [PMID 15012204].
